L-homocysteine biosynthesis in Fervidobacterium nodosum Rt17-B1

Class: Amino-acid biosynthesis. Proteins placed by automatic annotation (unreviewed entries).

Sub-pathway: L-homocysteine from S-adenosyl-L-homocysteine
Step 1 of 1: adenosylhomocysteinase (EC 3.13.2.1). Genes: Fnod_0136 (A7HJC0)
  S-adenosyl-L-homocysteine + H2O = L-homocysteine + adenosine [RHEA:21708]
